Organism: Microdochium bolleyi. Proteins placed by automatic annotation (unreviewed entries).

Member: glycine hydroxymethyltransferase (EC 2.1.2.1). Genes: Micbo1qcDRAFT_148790 (A0A136J0R5), Micbo1qcDRAFT_59679 (A0A136J4P6)
  (6R)-5,10-methylene-5,6,7,8-tetrahydrofolate + glycine + H2O = (6S)-5,6,7,8-tetrahydrofolate + L-serine [RHEA:15481]
Member: formate--tetrahydrofolate ligase (EC 6.3.4.3). Genes: Micbo1qcDRAFT_135219 (A0A136J1F6)
  (6S)-5,6,7,8-tetrahydrofolate + formate + ATP = (6R)-10-formyltetrahydrofolate + ADP + phosphate [RHEA:20221]
Other members. Genes: Micbo1qcDRAFT_36963 (A0A136IMI8), Micbo1qcDRAFT_160999 (A0A136J7D7)

Pathway: tetrahydrofolate interconversion (one-carbon metabolism) in Microdochium bolleyi.
